Organism: Cytobacillus firmus. Proteins placed by automatic annotation (unreviewed entries).

Sub-pathway: N(2)-acetyl-L-ornithine from L-glutamate
Step 1 of 4: amino-acid N-acetyltransferase (EC 2.3.1.1); glutamate N-acetyltransferase (EC 2.3.1.35). Genes: argJ (DFO70_107155, A0A366JUL9)
  L-glutamate + acetyl-CoA = N-acetyl-L-glutamate + CoA + H(+) [RHEA:24292]
  N(2)-acetyl-L-ornithine + L-glutamate = N-acetyl-L-glutamate + L-ornithine [RHEA:15349]
Step 2 of 4: acetylglutamate kinase (EC 2.7.2.8). Genes: argB (DFO70_107154, A0A366JWL9)
  N-acetyl-L-glutamate + ATP = N-acetyl-L-glutamyl 5-phosphate + ADP [RHEA:14629]
Step 3 of 4: N-acetyl-gamma-glutamyl-phosphate reductase (EC 1.2.1.38). Genes: argC (DFO70_107156, A0A366JV12)
  N-acetyl-L-glutamate 5-semialdehyde + phosphate + NADP(+) = N-acetyl-L-glutamyl 5-phosphate + NADPH + H(+) [RHEA:21588]
Step 4 of 4: acetylornithine transaminase (EC 2.6.1.11). Genes: argD (DFO70_107153, A0A366JTK9)
  N(2)-acetyl-L-ornithine + 2-oxoglutarate = N-acetyl-L-glutamate 5-semialdehyde + L-glutamate [RHEA:18049]

Sub-pathway: carbamoyl phosphate from bicarbonate
Step 1 of 1: carbamoyl-phosphate synthase (glutamine-hydrolyzing) (EC 6.3.5.5). Genes: carA (DFO70_107152, A0A366JTC8), carA (DFO70_103214, A0A366K0A1)
  hydrogencarbonate + L-glutamine + 2 ATP + H2O = carbamoyl phosphate + L-glutamate + 2 ADP + phosphate + 2 H(+) [RHEA:18633]
  L-glutamine + H2O = L-glutamate + NH4(+) [RHEA:15889]
Step 1 of 1: carbamoyl-phosphate synthase (glutamine-hydrolyzing) (EC 6.3.5.5); carbamoyl-phosphate synthase (ammonia) (EC 6.3.4.16). Genes: carB (DFO70_107151, A0A366JV55), carB (DFO70_103215, A0A366K097)
  hydrogencarbonate + L-glutamine + 2 ATP + H2O = carbamoyl phosphate + L-glutamate + 2 ADP + phosphate + 2 H(+) [RHEA:18633]
  hydrogencarbonate + NH4(+) + 2 ATP = carbamoyl phosphate + 2 ADP + phosphate + 2 H(+) [RHEA:18029]

Sub-pathway: L-arginine from L-ornithine and carbamoyl phosphate
Step 2 of 3: argininosuccinate synthase (EC 6.3.4.5). Genes: argG (DFO70_10592, A0A366JYA9)
  L-citrulline + L-aspartate + ATP = 2-(N(omega)-L-arginino)succinate + AMP + diphosphate + H(+) [RHEA:10932]
Step 3 of 3: argininosuccinate lyase (EC 4.3.2.1). Genes: argH (DFO70_10593, A0A366JWP5), argH (DFO70_10476, A0A366JZL2), argH (DFO70_103466, A0A366K2R9)
  2-(N(omega)-L-arginino)succinate = fumarate + L-arginine [RHEA:24020]

Not placed at a step:
Other members. Genes: argR (DFO70_111103, A0A0J5WDD8)

Pathway: L-arginine biosynthesis (amino-acid biosynthesis) in Cytobacillus firmus.
